CTP biosynthesis via de novo pathway in Actinophytocola xinjiangensis

Class: Pyrimidine metabolism. Proteins placed by automatic annotation (unreviewed entries).

Sub-pathway: UDP from UMP (UMPK route)
Step 1 of 1: UMP kinase (EC 2.7.4.22). Genes: pyrH (BLA60_23910, A0A7Z0WJ24)
  UMP + ATP = UDP + ADP [RHEA:24400]

Sub-pathway: CTP from UDP
Step 2 of 2: CTP synthase (glutamine hydrolyzing) (EC 6.3.4.2). Genes: pyrG (BLA60_39095, A0A7Z0WDE9)
  UTP + L-glutamine + ATP + H2O = CTP + L-glutamate + ADP + phosphate + 2 H(+) [RHEA:26426]
  L-glutamine + H2O = L-glutamate + NH4(+) [RHEA:15889]
  UTP + NH4(+) + ATP = CTP + ADP + phosphate + 2 H(+) [RHEA:16597]
